Protein biosynthesis > ribosome biogenesis > small ribosomal subunit (SSU) > SSU processome > pre-40S ribosomal subunit nuclear assembly > assembly factor (UTP14)
Aegilops tauschii, MapMan bin assignment (PLAZA 5.0)

Identifier: 17.1.3.2.1.11
Parent bin: Protein biosynthesis > ribosome biogenesis > small ribosomal subunit (SSU) > SSU processome > pre-40S ribosomal subunit nuclear assembly

Genes assigned to this bin (1):
- AET7Gv20835700
